Organism: Rosistilla oblonga. Proteins placed by automatic annotation (unreviewed entries).

Sub-pathway: 5-amino-1-(5-phospho-D-ribosyl)imidazole from N(2)-formyl-N(1)-(5-phospho-D-ribosyl)glycinamide
Step 1 of 2: phosphoribosylformylglycinamidine synthase (EC 6.3.5.3). Genes: purL (Mal33_19280, A0A518IS74)
  N(2)-formyl-N(1)-(5-phospho-beta-D-ribosyl)glycinamide + L-glutamine + ATP + H2O = 2-formamido-N(1)-(5-O-phospho-beta-D-ribosyl)acetamidine + L-glutamate + ADP + phosphate + H(+) [RHEA:17129]
Step 2 of 2: phosphoribosylformylglycinamidine cyclo-ligase (EC 6.3.3.1). Genes: purM (Mal33_55180, A0A518J2C4)
  2-formamido-N(1)-(5-O-phospho-beta-D-ribosyl)acetamidine + ATP = 5-amino-1-(5-phospho-beta-D-ribosyl)imidazole + ADP + phosphate + H(+) [RHEA:23032]

Sub-pathway: 5-amino-1-(5-phospho-D-ribosyl)imidazole-4-carboxylate from 5-amino-1-(5-phospho-D-ribosyl)imidazole (N5-CAIR route)
Step 1 of 2: 5-(carboxyamino)imidazole ribonucleotide synthase (EC 6.3.4.18). Genes: purK (Mal33_34210, A0A518IWE2)
  5-amino-1-(5-phospho-beta-D-ribosyl)imidazole + hydrogencarbonate + ATP = 5-carboxyamino-1-(5-phospho-D-ribosyl)imidazole + ADP + phosphate + 2 H(+) [RHEA:19317]
Step 2 of 2: 5-(carboxyamino)imidazole ribonucleotide mutase (EC 5.4.99.18). Genes: purE (Mal33_34220, A0A518IWD6)
  5-carboxyamino-1-(5-phospho-D-ribosyl)imidazole + H(+) = 5-amino-1-(5-phospho-D-ribosyl)imidazole-4-carboxylate [RHEA:13193]

Sub-pathway: 5-amino-1-(5-phospho-D-ribosyl)imidazole-4-carboxamide from 5-amino-1-(5-phospho-D-ribosyl)imidazole-4-carboxylate
Step 1 of 2: phosphoribosylaminoimidazolesuccinocarboxamide synthase (EC 6.3.2.6). Genes: purC (Mal33_45250, A0A518IZI1)
  5-amino-1-(5-phospho-D-ribosyl)imidazole-4-carboxylate + L-aspartate + ATP = (2S)-2-[5-amino-1-(5-phospho-beta-D-ribosyl)imidazole-4-carboxamido]succinate + ADP + phosphate + 2 H(+) [RHEA:22628]
Step 2 of 2: adenylosuccinate lyase (EC 4.3.2.2). Genes: purB (Mal33_22800, A0A518IT88)
  (2S)-2-[5-amino-1-(5-phospho-beta-D-ribosyl)imidazole-4-carboxamido]succinate = 5-amino-1-(5-phospho-beta-D-ribosyl)imidazole-4-carboxamide + fumarate [RHEA:23920]
  N(6)-(1,2-dicarboxyethyl)-AMP = fumarate + AMP [RHEA:16853]

Sub-pathway: IMP from 5-formamido-1-(5-phospho-D-ribosyl)imidazole-4-carboxamide
Step 1 of 1: IMP cyclohydrolase (EC 3.5.4.10); phosphoribosylaminoimidazolecarboxamide formyltransferase (EC 2.1.2.3). Genes: purH (Mal33_46800, A0A518IZY7)
  IMP + H2O = 5-formamido-1-(5-phospho-D-ribosyl)imidazole-4-carboxamide [RHEA:18445]
  (6R)-10-formyltetrahydrofolate + 5-amino-1-(5-phospho-beta-D-ribosyl)imidazole-4-carboxamide = 5-formamido-1-(5-phospho-D-ribosyl)imidazole-4-carboxamide + (6S)-5,6,7,8-tetrahydrofolate [RHEA:22192]

Sub-pathway: N(1)-(5-phospho-D-ribosyl)glycinamide from 5-phospho-alpha-D-ribose 1-diphosphate
Step 1 of 2: amidophosphoribosyltransferase (EC 2.4.2.14). Genes: purF (Mal33_26790, A0A518IUB2)
  5-phospho-beta-D-ribosylamine + L-glutamate + diphosphate = 5-phospho-alpha-D-ribose 1-diphosphate + L-glutamine + H2O [RHEA:14905]
Step 2 of 2: phosphoribosylamine--glycine ligase (EC 6.3.4.13). Genes: purD (Mal33_09860, A0A518IPK0)
  5-phospho-beta-D-ribosylamine + glycine + ATP = N(1)-(5-phospho-beta-D-ribosyl)glycinamide + ADP + phosphate + H(+) [RHEA:17453]

Pathway: IMP biosynthesis via de novo pathway (purine metabolism) in Rosistilla oblonga.
